Solute transport > carrier-mediated transport > APC superfamily > SulP family
Brassica napus, MapMan bin assignment (PLAZA 5.0)

Identifier: 24.2.3.1
Parent bin: Solute transport > carrier-mediated transport > APC superfamily
Child terms with annotated genes: Solute transport > carrier-mediated transport > APC superfamily > SulP family > sulfate transporter (SULTR) (48); Solute transport > carrier-mediated transport > APC superfamily > SulP family > molybdate transporter (MOT) (6)

Solute transport > carrier-mediated transport > APC superfamily > SulP family > sulfate transporter (SULTR) (48):
- A10p27370
- C09p67250
- A07p43220
- C09p63550
- A03p09550
- C03p07090
- A05p33460
- C03p11120
- C06p51910
- A09p42610
- C02p18740
- C06p51900
- C01p48380
- A02p00390
- A02p11340
- A01p38110
- C07p46660
- A03p39620
- A03p48560
- BNapus_Darmor_BZH_scaffold_38p02260
- C09p02180
- A03p37660
- A04p07400
- C09p67240
- C01p48260
- A02p21920
- A03p06040
- A02p05690
- C08p27120
- A09p41660
- C03p45710
- C03p48020
- C05p21250
- A02p00380
- C02p35230
- A07p43240
- C02p04330
- A03p54590
- C05p22290
- C05p50460
- C07p20650
- A09p02090
- A09p45010
- C04p41060
- C09p67230
- A04p07410
- A10p24720
- A07p14040

Solute transport > carrier-mediated transport > APC superfamily > SulP family > molybdate transporter (MOT) (6):
A09p55500, C01p09070, A01p08100, A07p45330, C08p38480, C06p54180
